superpathway of ammonia assimilation (plants)

Organism: Sphagnum fallax
Source: SfallaxCyc enzyme list, placed on PMN pathways by enzyme name (computationally predicted pathway/genome database)

Reaction steps:
[ammonia assimilation cycle II]
1. ammonium + L-glutamate + ATP => H+ + L-glutamine + ADP + phosphate (EC 6.3.1.2; GLUTAMINESYN-RXN)
   enzyme: glutamine synthetase, encoded by Sphfalx12G099500, Sphfalx13G037900, Sphfalx13G038000, Sphfalx14G009000, Sphfalx14G009100, Sphfalx07G023000, Sphfalx07G060700, Sphfalx15G076300, Sphfalx09G064500, Sphfalx03G126500, Sphfalx11G014800, Sphfalx11G051300, Sphfalx05G065600
2. 2-oxoglutarate + L-glutamine + 2 reduced ferredoxin [iron-sulfur] cluster + 2 H+ => 2 L-glutamate + 2 oxidized ferredoxin [iron-sulfur] cluster (EC 1.4.7.1; GLUTAMATE-SYNTHASE-FERREDOXIN-RXN)
   enzyme: glutamate synthase (ferredoxin), encoded by Sphfalx06G055400
[L-glutamate biosynthesis IV]
3. L-glutamine + 2-oxoglutarate + NADH + H+ => 2 L-glutamate + NAD+ (EC 1.4.1.14; GLUTAMATE-SYNTHASE-NADH-RXN)
   enzyme: glutamate synthase, encoded by Sphfalx11G060800

Genes (15): Sphfalx12G099500, Sphfalx13G037900, Sphfalx13G038000, Sphfalx14G009000, Sphfalx14G009100, Sphfalx07G023000, Sphfalx07G060700, Sphfalx15G076300, Sphfalx09G064500, Sphfalx03G126500, Sphfalx11G014800, Sphfalx11G051300, Sphfalx05G065600, Sphfalx06G055400, Sphfalx11G060800

Identifier: PWY-3282
Synonyms: GS/GOGAT pathway
Pathway class: Ammonia Assimilation
Sub-pathways: ammonia assimilation cycle II; ammonia assimilation cycle I
Evidence in the reference record: curator inference

Summary (from the reference record of this pathway):
The primary nitrogen assimilation routes in photosynthetic eukaryotes and prokaryotes are nitrogen fixation, nitrate assimilation, and ammonia assimilation. Ammonia is liberated by photorespiration, protein and amino acid metabolism, and the breakdown of nitrogen transport compounds. The rate of ammonia generation during photorespiration is about 10 times the rate of nitrate assimilation. The ammonia released from photorespiration is immediately re-assimilated via the ammonia assimilation cycle. The net result of this cycle is the conversion of one molecule of ammonia to one molecule of glutamate at the expense of one ATP molecule. The pathway includes two steps catalyzed by glutamine synthetase (GS) and glutamate synthase (also known as glutamine oxoglutarate aminotansferase or GOGAT), and thus is often referred to as the GS/GOGAT pathway. Two types of GOGAT are known in photosynthetic organisms - NADH-dependent, and ferredoxin-dependent. NADH-GOGAT is found in the nucleus of vascular plants, fungi, and diatoms. The ferredoxin-dependent enzyme is only found in Cyanobacteria and photosynthetic eukaryotes. Plants possess both enzymes. An NADPH-dependent version of GOGAT is found in non-photosynthetic bacteria and archaea (see ammonia assimilation cycle III).
